EMBL GEMs Hymenobacter sedentarius DG5B: Nucleotides and nucleic acids
Organism: Hymenobacter sedentarius DG5B
3 reactions and 2 genes.
The model file names no subsystems; reactions are grouped by the subsystem or pathway that their identifiers have in BiGG, VMH, KEGG or MetaCyc, so a group may be only a fragment of its pathway.

1. Deoxycytidine kinase, EC 2.7.1.145, 2.7.1.213, 2.7.1.74
   ATP + Deoxycytidine -> ADP + DCMP + H+  (cytosol)
   Genes: WP_068197508.1

2. Phosphoribosylaminoimidazole synthetase, EC 6.3.3.1
   ATP + 2-(Formamido)-N1-(5-phospho-D-ribosyl)acetamidine -> ADP + 5-amino-1-(5-phospho-D-ribosyl)imidazole + H+ + Phosphate  (cytosol)
   Genes: WP_068191995.1

3. Uricase, EC 1.7.3.3
   2 H2O + O2 + Urate -> Allantoin + CO2 + Hydrogen peroxide  (cytosol)